Gut microbiome atlas model msp_0310: Phenylalanine metabolism
Organism: Barnesiella sp. An22 (metagenomic species pangenome msp_0310)
5 reactions.
The model file names no subsystems; reactions are grouped by the subsystem or pathway that their identifiers have in BiGG, VMH, KEGG or MetaCyc, so a group may be only a fragment of its pathway.

reaction | equation | compartment | EC | gene rule | PMID
rxn00493: L-Phenylalanine:2-oxoglutarate aminotransferase | 2-Oxoglutarate + L-Phenylalanine ⇌ L-Glutamate + Phenylpyruvate | cytosol | 2.6.1.1, 2.6.1.1, 2.6.1.9, 2.6.1.5, 2.6.1.57, 2.6.1.58, 2.6.1.9 | - | -
rxn01426: S-Adenosyl-L-methionine:caffeoyl-CoA 3-O-methyltransferase | S-Adenosyl-L-methionine + Caffeoyl-CoA → S-Adenosyl-homocysteine + H+ + Feruloyl-CoA | cytosol | 2.1.1.104 | - | -
rxn01843: 2-phenylacetamide amidohydrolase | H2O + H+ + 2-Phenylacetamide ⇌ NH3 + PACT | cytosol | 3.5.1.4 | - | -
rxn01840: Phenylacetaldehyde:NAD+ oxidoreductase | NADH + H+ + PACT → H2O + NAD + alpha-Tolualdehyde | cytosol | 1.2.1.39, 1.2.1.5 | - | -
rxn01841: Aldehyde:NADP+ oxidoreductase | NADPH + H+ + PACT → H2O + NADP + alpha-Tolualdehyde | cytosol | 1.2.1.5 | - | -